A KEGG organism pathway
Organism: Geminocystis sp. NIES-3708 (Prokaryotes > Bacteria > Cyanobacteriota > Geminocystis)
Derived from the reference map by orthology, which does not show that the pathway is active here.

Interactions and regulation (reference wiring, genes placed by orthology):
  Orthophosphate is linked to GM3708_935 [phoR]/GM3708_2518 [phoR] (relation type not given).
  GM3708_935 [phoR]/GM3708_2518 [phoR] activates GM3708_934 [phoB] and GM3708_47 [phoB1] by phosphorylation.
  Potassium cation activates GM3708_415 [kdpD].
  Manganese is linked to GM3708_1644 [manS] (relation type not given).
  GM3708_1644 [manS] activates GM3708_2596 [manR] by phosphorylation.
  GM3708_703 [sasA] activates GM3708_2820 [rpaA] by phosphorylation.
  The complex of GM3708_88 [pilJ]/GM3708_3248 [pilJ]/GM3708_1100 [pilJ] + GM3708_89 [pilI] activates GM3708_91 [pilG]/GM3708_2643 [pilG] and GM3708_3250 [pilH]/GM3708_90 [pilH]/GM3708_850 [pilH] by phosphorylation.
  The complex of GM3708_808 [cheA] + GM3708_812 [cheW]/GM3708_3249 [cheW] activates GM3708_810 [cheB] by phosphorylation.
  The complex of GM3708_1724 [pixI]/GM3708_1994 [pixI]/GM3708_304 [pixI] + GM3708_1995 [pixJ]/GM3708_303 [pixJ]/GM3708_1098 [pixJ] + GM3708_1101 [pixL]/GM3708_302 [pixL]/GM3708_1996 [pixL] activates GM3708_1726 [pixG] group (GM3708_1726 [pixG], GM3708_807 [pixG], GM3708_1278 [pixG], GM3708_3077 [pixG], GM3708_3121 [pixG], GM3708_1997 [pixG], GM3708_301 [pixG]) and GM3708_1725 [pixH]/GM3708_1993 [pixH]/GM3708_305 [pixH] by phosphorylation.

Genes:
  GM3708_935: phosphate regulon sensor protein PhoR [K07636; EC 2.7.13.3]
  GM3708_2518: two-component sensor histidine kinase [K07636; EC 2.7.13.3]
  GM3708_934: phosphate regulon transcriptional regulatory protein PhoB [K07657]
  GM3708_47: two-component response regulator [K07658]
  GM3708_1749: phosphate ABC transporter [K02040]
  GM3708_1750: phosphate ABC transporter [K02040]
  GM3708_1757: phosphate ABC transporter [K02040]
  GM3708_772: phosphate ABC transporter [K02040]
  GM3708_963: phosphate ABC transporter [K02040]
  GM3708_3622: hypothetical protein [K04771; EC 3.4.21.107]
  GM3708_1076: peptidase S1 and S6 [K04771; EC 3.4.21.107]
  GM3708_415: osmosensitive K+ channel histidine kinase KdpD [K07646; EC 2.7.13.3]
  GM3708_405: potassium-transporting ATPase A chain [K01546]
  GM3708_407: potassium-transporting ATPase B chain [K01547; EC 7.2.2.6]
  GM3708_410: potassium-transporting ATPase C chain [K01548]
  GM3708_861: heme A synthase [K02259; EC 1.17.99.9]
  GM3708_1644: two-component sensor histidine kinase [K11520; EC 2.7.13.3]
  GM3708_2596: DNA-binding heavy metal response regulator [K11521]
  GM3708_2720: phytochrome-like protein [K07769; EC 2.7.13.3]
  GM3708_703: clock-associated two-component sensor histidine kinase SasA [K08479; EC 2.7.13.3]
  GM3708_2820: two-component system response regulator [K10697]
  GM3708_2793: two-component response regulator [K11329]
  GM3708_3033: D-alanyl-D-alanine dipeptidase [K08641; EC 3.4.13.22]
  GM3708_2354: D-alanyl-D-alanine carboxypeptidase [K07260; EC 3.4.17.14]
  GM3708_2257: NADP-dependent malic enzyme [K00027; EC 1.1.1.38]
  GM3708_800: fatty acid desaturase [K10255; EC 1.14.19.23, 1.14.19.45]
  GM3708_2928: P pilus assembly protein [K07346]
  GM3708_2742: nitrogen regulatory protein P-II [K04751]
  GM3708_2435: glutamine synthetase type I [K01915; EC 6.3.1.2]
  GM3708_1913: glutamine synthetase type III [K01915; EC 6.3.1.2]
  GM3708_1451: type IV pilin PilA [K02650]
  GM3708_1452: type IV pilin PilA [K02650]
  GM3708_811: chemotaxis protein methyltransferase CheR [K00575; EC 2.1.1.80]
  GM3708_812: positive regulator of CheA protein activity [K03408]
  GM3708_3249: chemotaxis protein [K03408]
  GM3708_808: signal transduction histidine kinase CheA [K03407; EC 2.7.13.3]
  GM3708_810: chemotaxis response regulator protein-glutamate methylesterase CheB [K03412; EC 3.1.1.61, 3.5.1.44]
  GM3708_88: methyl-accepting chemotaxis protein [K02660]
  GM3708_3248: methyl-accepting chemotaxis protein [K02660]
  GM3708_1100: phytochrome-like photoreceptor protein [K02660]
  GM3708_89: hypothetical protein [K02659]
  GM3708_91: two-component response regulator [K02657]
  GM3708_2643: response regulator receiver protein [K02657]
  GM3708_3250: this pathway [K02658]
  GM3708_90: two-component response regulator [K02658]
  GM3708_850: two-component response regulator [K02658]
  GM3708_1995: hypothetical protein [K11525]
  GM3708_303: hypothetical protein [K11525]
  GM3708_1098: phytochrome-like photoreceptor protein [K11525]
  GM3708_1724: purine-binding chemotaxis protein [K11524]
  GM3708_1994: purine-binding chemotaxis protein [K11524]
  GM3708_304: purine-binding chemotaxis protein [K11524]
  GM3708_1101: signal transduction histidine kinase CheA [K11526]
  GM3708_302: signal transduction histidine kinase CheA [K11526]
  GM3708_1996: signal transduction histidine kinase CheA [K11526]
  GM3708_1726: two-component response regulator [K11522]
  GM3708_807: PatA subfamily protein [K11522]
  GM3708_1278: PatA subfamily [K11522]
  GM3708_3077: two-component response regulator [K11522]
  GM3708_3121: PatA subfamily [K11522]
  GM3708_1997: putative two-component system response regulator [K11522]
  GM3708_301: two-component response regulator [K11522]
  GM3708_1725: CheY subfamily protein [K11523]
  GM3708_1993: two-component response regulator [K11523]
  GM3708_305: two-component response regulator [K11523]
  GM3708_2130: circadian input kinase A [K11443]
  GM3708_2615: circadian input kinase A [K11443]
  GM3708_3095: cAMP-binding proteins - catabolite gene activator and regulatory subunit of cAMP-dependent protein kinases [K10914]
  GM3708_162: transcriptional regulator [K10914]
  GM3708_2049: glutaminase [K01425; EC 3.5.1.2]
  GM3708_1578: circadian input kinase A [K11356; EC 2.7.13.3]
  GM3708_2107: cytochrome d ubiquinol oxidase subunit I [K00425; EC 7.1.1.7]
  GM3708_2106: cytochrome d ubiquinol oxidase subunit II [K00426; EC 7.1.1.7]
  GM3708_2672: putative polysaccharide export protein [K01991]
  GM3708_1263: putative polysaccharide export protein [K01991]
  GM3708_839: low molecular weight protein tyrosine phosphatase [K25307; EC 3.1.3.48]
  GM3708_1810: UDP-N-acetylglucosamine 2-epimerase [K01791; EC 5.1.3.14]

Name of this pathway: Two-component system - Geminocystis sp. NIES-3708
KEGG pathway gee02020
Class: Environmental Information Processing > Signal transduction
